A KEGG organism pathway
Organism: Fictibacillus phosphorivorans (Prokaryotes > Bacteria > Bacilli > Fictibacillus)
The steps and any description are KEGG's general ones. This genome's genes are matched to them by orthology.

Genes
ABE65_000700: preprotein translocase subunit SecY [K03076]
ABE65_000525: preprotein translocase subunit SecE [K03073]
ABE65_017145: preprotein translocase subunit SecG [K03075]
ABE65_014870: preprotein translocase subunit YajC [K03210]
ABE65_019750: hypothetical protein [K03217]
ABE65_021300: OxaA precursor [K03217]
ABE65_017875: preprotein translocase subunit SecA [K03070; EC 7.4.2.8]
secA (ABE65_018225): accessory Sec system translocase SecA2 [K03070; EC 7.4.2.8]
ABE65_008500: signal recognition particle protein [K03106; EC 3.6.5.4]
ffs (ABE65_000080): signal recognition particle sRNA large type [K01983]
ABE65_008490: signal recognition particle-docking protein FtsY [K03110]
ABE65_002790: preprotein translocase subunit TatA [K03116]
ABE65_017860: DNA replication protein DnaD [K03116]
ABE65_002795: preprotein translocase subunit TatC [K03118]
ABE65_017855: preprotein translocase subunit TatC [K03118]
ABE65_001090: S26 family signal peptidase [K03100; EC 3.4.21.89]
ABE65_003095: signal peptidase I [K03100; EC 3.4.21.89]
ABE65_008530: signal peptidase I [K03100; EC 3.4.21.89]
ABE65_008265: signal peptidase II [K03101; EC 3.4.23.36]
ABE65_001705: S26 family signal peptidase [K13280; EC 3.4.21.89]
ABE65_019250: hypothetical protein [K13280; EC 3.4.21.89]
ABE65_019270: S26 family signal peptidase [K13280; EC 3.4.21.89]

This pathway is Protein export - Fictibacillus phosphorivorans.
KEGG pathway fpn03060
Class: Genetic Information Processing > Folding, sorting and degradation

The protein export is the active transport of proteins from the cytoplasm to the exterior of the cell, or to the periplasmic compartment in Gram-negative bacteria. The sec dependent pathway is the general protein export system that transports newly synthesized proteins into or across the cell membrane. The translocation channel is formed from a conserved trimeric membrane protein complex, called the Sec61/SecY complex. The twin-arginine translocation (Tat) pathway is another protein transport system that transports folded proteins in bacteria, archaea, and chloroplasts. Many Tat systems comprise three functionally different membrane proteins, TatA, TatB, and TatC, but TatA and TatE seem to have overlapping functions, with TatA having by far the more important role.
